Translation factors in Alkalicoccobacillus gibsonii FJAT-10019

Genome GCA_001719185.1 (Bacilli); 11 of 21 orthologous groups present.

- TufA, Translation elongation factor EF-Tu, a GTPase (COG0050): BGM20_15515 (AOL31933.1, 396 aa)
- Pth, Peptidyl-tRNA hydrolase (COG0193; EC 3.1.1.29): BGM20_15120 (AOL31873.1, 188 aa)
  an N-acyl-L-alpha-aminoacyl-tRNA + H2O = an N-acyl-L-amino acid + a tRNA + H(+)
- PrfA, Protein chain release factor RF1 (COG0216): BGM20_12725 (AOL33035.1, 356 aa)
- Efp, Translation elongation factor P (EF-P)/translation initiation factor 5A (eIF-5A) (COG0231): BGM20_05985 (AOL30200.1, 185 aa)
- Tsf, Translation elongation factor EF-Ts (COG0264): BGM20_02645 (AOL29592.1, 293 aa)
- InfC, Translation initiation factor IF-3 (COG0290): BGM20_08380 (AOL30649.1, 167 aa)
- InfA, Translation initiation factor IF-1 (COG0361): BGM20_15650 (AOL31958.1, 72 aa)
- FusA, Translation elongation factor EF-G, a GTPase (COG0480): BGM20_15510 (AOL31932.1, 692 aa)
- InfB, Translation initiation factor IF-2, a GTPase (COG0532): BGM20_02710 (AOL29604.1, 716 aa)
- PrfB, Protein chain release factor PrfB (COG1186): BGM20_11775 (AOL31262.1, 327 aa)
- eRF1, Peptide chain release factor 1 (eRF1) (COG1503): BGM20_04140 (AOL29860.1, 260 aa)
Not found in this genome: SUI1 (COG0023), SUI2 (COG1093), GCD2 (COG1184), GCD7 (COG1601), TIF6 (COG1976), EFB1 (COG2092), SelB (COG3276), PrfC (COG4108), TEF1 (COG5256), GCD11 (COG5257)
